DTMP biosynthesis via salvage pathway in Rhizobium oryziradicis

Class: Pyrimidine metabolism. Proteins placed by automatic annotation (unreviewed entries).

Sub-pathway: dTMP from thymine
Step 1 of 2: thymidine phosphorylase (EC 2.4.2.4); pyrimidine-nucleoside phosphorylase (EC 2.4.2.2). Genes: deoA (BJF95_18190, A0A1Q8ZT37)
  thymidine + phosphate = 2-deoxy-alpha-D-ribose 1-phosphate + thymine [RHEA:16037]
